ATP biosynthesis

Organism: Brassica oleracea var. oleracea
Source: Boleracea_oleraceaCyc enzyme list, placed on PMN pathways by enzyme name (computationally predicted pathway/genome database)

Identifier: PWY-7980
Pathway class: Generation of Precursor Metabolites and Energy
Linked pathways: ATP -> adenosine deoxyribonucleotides de novo biosynthesis II; ADP -> adenosine ribonucleotides de novo biosynthesis
Evidence in the reference record: experimental

Reaction steps:
1. ADP [in] + phosphate [in] + 4 H+ [out] <=> ATP [in] + H2O [in] + 3 H+ [in] (EC 7.1.2.2; ATPSYN-RXN; location: inner membrane (sensu Gram-negative Bacteria))
   enzyme: ATP synthase, encoded by Bo4g045340, Bo7g067120, Bo1g007570, Bo4g085290, Bo3g065360, Bo8g083430, Bo3g005090, Bo6g122400, Bo21226s010, Bo9g084550, Bo9g043370, Bo5g155190, Bo3g009180, Bo9g174270, Bo3g021540, Bo7g109030, Bo4g181610, Bo3g005080, Bo6g076040, Bo6g076440, Bo2g094820, Bo3g055180, Bo3g044360, Bo3g045160, Bo9g175140, Bo8g112790, Bo7g043450, Bo3g091490, Bo1g094520, Bo8g051380, Bo7g116680, Bo3g026900, Bo9g174260, Bo4g108240, Bo9g077850, Bo00673s020, Bo6g074820, Bo7g111060, Bo1g037120, Bo9g166760, Bo7g033170, Bo01107s010, Bo01298s020, Bo15371s010, Bo9g091080, Bo01256s030, Bo1g046640, Bo6g042550, Bo27765s010, Bo3g048420, Bo3g077420, Bo9g032610, Bo7g110590, Bo8g066550, Bo2g108970, Bo2g104540, Bo9g120740, Bo6g027900, Bo2g007530, Bo8g092870, Bo2g009190, Bo1g158860, Bo3g169000, Bo5g023400, Bo6g081460, Bo2g011290, Bo01031s040, Bo1g108210, Bo3g127570, Bo2g009200, Bo11163s010, Bo21595s010, Bo3g077410

Genes (73): Bo4g045340, Bo7g067120, Bo1g007570, Bo4g085290, Bo3g065360, Bo8g083430, Bo3g005090, Bo6g122400, Bo21226s010, Bo9g084550, Bo9g043370, Bo5g155190, Bo3g009180, Bo9g174270, Bo3g021540, Bo7g109030, Bo4g181610, Bo3g005080, Bo6g076040, Bo6g076440, Bo2g094820, Bo3g055180, Bo3g044360, Bo3g045160, Bo9g175140, Bo8g112790, Bo7g043450, Bo3g091490, Bo1g094520, Bo8g051380, Bo7g116680, Bo3g026900, Bo9g174260, Bo4g108240, Bo9g077850, Bo00673s020, Bo6g074820, Bo7g111060, Bo1g037120, Bo9g166760, Bo7g033170, Bo01107s010, Bo01298s020, Bo15371s010, Bo9g091080, Bo01256s030, Bo1g046640, Bo6g042550, Bo27765s010, Bo3g048420, Bo3g077420, Bo9g032610, Bo7g110590, Bo8g066550, Bo2g108970, Bo2g104540, Bo9g120740, Bo6g027900, Bo2g007530, Bo8g092870, Bo2g009190, Bo1g158860, Bo3g169000, Bo5g023400, Bo6g081460, Bo2g011290, Bo01031s040, Bo1g108210, Bo3g127570, Bo2g009200, Bo11163s010, Bo21595s010, Bo3g077410
